# Strn4
Organism: Mus musculus (translated from human by orthology)
Evidence: text mining, prediction, high-throughput screens or automatic expansion of pathway diagrams; not curated as such by hand
Identifier: P58404
Protein name: Striatin-4

Text-mined or predicted regulation:
Transcription factors without a cited paper, each regulates transcription of Strn4: Ctcf, Egr1, Esr1, Ets1, Foxa1, Hnf4a, Runx1, Tfap2c, Vdr [PAZAR, DoRothEA confidence D]; Rara, Thap1 [ReMap, DoRothEA confidence D]; Rfx2 [JASPAR, ReMap, DoRothEA confidence C]